LPS lipid A biosynthesis in Nocardia fluminea

Class: Bacterial outer membrane biogenesis. Proteins placed by automatic annotation (unreviewed entries).

Member: glucosamine-1-phosphate N-acetyltransferase (EC 2.3.1.157); UDP-N-acetylglucosamine diphosphorylase (EC 2.7.7.23). Genes: glmU (ATK86_4135, A0A2N3VDP8)
  alpha-D-glucosamine 1-phosphate + acetyl-CoA = N-acetyl-alpha-D-glucosamine 1-phosphate + CoA + H(+) [RHEA:13725]
  N-acetyl-alpha-D-glucosamine 1-phosphate + UTP + H(+) = UDP-N-acetyl-alpha-D-glucosamine + diphosphate [RHEA:13509]
